D-tagatose 6-phosphate degradation in Staphylococcus lloydii

Class: Carbohydrate metabolism. Proteins placed by automatic annotation (unreviewed entries).

Sub-pathway: D-glyceraldehyde 3-phosphate and glycerone phosphate from D-tagatose 6-phosphate
Step 1 of 2: tagatose-6-phosphate kinase (EC 2.7.1.144). Genes: pfkB (ISP08_10240, A0A7T1AZ05)
  D-tagatofuranose 6-phosphate + ATP = D-tagatofuranose 1,6-bisphosphate + ADP + H(+) [RHEA:12420]
